Organism: Amycolatopsis coloradensis. Proteins placed by automatic annotation (unreviewed entries).

Member: pyrroloquinoline-quinone synthase (EC 1.3.3.11). Genes: pqqC (BS329_13355, A0A1R0KXM0)
  6-(2-amino-2-carboxyethyl)-7,8-dioxo-1,2,3,4,7,8-hexahydroquinoline-2,4-dicarboxylate + 3 O2 = pyrroloquinoline quinone + 2 H2O2 + 2 H2O + H(+) [RHEA:10692]
Member: PqqA peptide cyclase (EC 1.21.98.4). Genes: pqqE (BS329_13345, A0A1R0KXE7)
  [PQQ precursor protein] + S-adenosyl-L-methionine = E-Y cross-linked-[PQQ precursor protein] + 5'-deoxyadenosine + L-methionine + H(+) [RHEA:56836]
Other members. Genes: BS329_13350 (A0A1R0KXI8), pqqB (BS329_13340, A0A1R0KXJ1), BS329_13360 (A0A1R0KXM5)

Pathway: pyrroloquinoline quinone biosynthesis (cofactor biosynthesis) in Amycolatopsis coloradensis.
